IMP biosynthesis via salvage pathway in Actinobaculum suis

Class: Purine metabolism. Proteins placed by automatic annotation (unreviewed entries).

Sub-pathway: IMP from hypoxanthine
Step 1 of 1: hypoxanthine phosphoribosyltransferase (EC 2.4.2.8). Genes: SAMN05421878_10710 (A0A0K9ER93)
  GMP + diphosphate = guanine + 5-phospho-alpha-D-ribose 1-diphosphate [RHEA:25424]
  IMP + diphosphate = hypoxanthine + 5-phospho-alpha-D-ribose 1-diphosphate [RHEA:17973]
